Isopentenyl diphosphate biosynthesis via DXP pathway in Peptostreptococcus porci

Class: Isoprenoid biosynthesis. Proteins placed by automatic annotation (unreviewed entries).

Sub-pathway: isopentenyl diphosphate from 1-deoxy-D-xylulose 5-phosphate
Step 1 of 6: 1-deoxy-D-xylulose-5-phosphate reductoisomerase (EC 1.1.1.267). Genes: dxr (FYJ71_02915, A0A6N7WYH7)
  2-C-methyl-D-erythritol 4-phosphate + NADP(+) = 1-deoxy-D-xylulose 5-phosphate + NADPH + H(+) [RHEA:13717]
Step 2 of 6: 2-C-methyl-D-erythritol 4-phosphate cytidylyltransferase (EC 2.7.7.60). Genes: ispD (FYJ71_07085, A0A6N7XHZ2)
  2-C-methyl-D-erythritol 4-phosphate + CTP + H(+) = 4-CDP-2-C-methyl-D-erythritol + diphosphate [RHEA:13429]
Step 3 of 6: 4-(cytidine 5'-diphospho)-2-C-methyl-D-erythritol kinase (EC 2.7.1.148). Genes: ispE (FYJ71_07340, A0A6N7XI47)
  4-CDP-2-C-methyl-D-erythritol + ATP = 4-CDP-2-C-methyl-D-erythritol 2-phosphate + ADP + H(+) [RHEA:18437]
Step 4 of 6: 2-C-methyl-D-erythritol 2,4-cyclodiphosphate synthase (EC 4.6.1.12). Genes: ispF (FYJ71_07090, A0A6N7X181)
  4-CDP-2-C-methyl-D-erythritol 2-phosphate = 2-C-methyl-D-erythritol 2,4-cyclic diphosphate + CMP [RHEA:23864]
Step 5 of 6: (E)-4-hydroxy-3-methylbut-2-enyl-diphosphate synthase (flavodoxin) (EC 1.17.7.3). Genes: ispG (FYJ71_02905, A0A6N7XEC3)
  (2E)-4-hydroxy-3-methylbut-2-enyl diphosphate + oxidized [flavodoxin] + H2O + 2 H(+) = 2-C-methyl-D-erythritol 2,4-cyclic diphosphate + reduced [flavodoxin] [RHEA:43604]
Step 6 of 6: 4-hydroxy-3-methylbut-2-enyl diphosphate reductase (EC 1.17.7.4). Genes: ispH (FYJ71_08780, A0A6N7X211)
  isopentenyl diphosphate + 2 oxidized [2Fe-2S]-[ferredoxin] + H2O = (2E)-4-hydroxy-3-methylbut-2-enyl diphosphate + 2 reduced [2Fe-2S]-[ferredoxin] + 2 H(+) [RHEA:24488]
  dimethylallyl diphosphate + 2 oxidized [2Fe-2S]-[ferredoxin] + H2O = (2E)-4-hydroxy-3-methylbut-2-enyl diphosphate + 2 reduced [2Fe-2S]-[ferredoxin] + 2 H(+) [RHEA:24825]
